MapMan bin: Vesicle trafficking > post-Golgi trafficking > target membrane fusion > membrane fusion complexes > Qb-type SNARE components > GOS-group component
Species: Oryza brachyantha
Database: MapMan bin assignment (PLAZA 5.0)
Identifier: 22.3.5.1.2.3
Parent bin: Vesicle trafficking > post-Golgi trafficking > target membrane fusion > membrane fusion complexes > Qb-type SNARE components

Genes assigned to this bin (2):
- LOC102718575 (Golgi SNAP receptor complex member 1-1)
- OB02G12050
